One subsystem of Sinorhizobium fredii CCBAU45436 (sshameer/Sorghum), a genome-scale metabolic model of Ensifer fredii: 39 reactions and 35 genes.

reaction | equation | compartment | EC | gene rule | PMID
orotate phosphoribosyltransferase | pyrophosphate + Orotidine 5-phosphate ⇌ 5-Phosphoribosyl diphosphate + Orotate | cytosol | 2.4.2.10 | COBRAProtein31 | -
dihydoorotic acid dehydrogenase | O2 + (S)-Dihydroorotate ⇌ Orotate + Hydrogen peroxide | cytosol | 1.3.98.1 | COBRAProtein104 | -
uracil phosphoribosyltransferase (r) | Uracil + 5-Phosphoribosyl diphosphate ⇌ pyrophosphate + UMP | cytosol | 2.4.2.9 | COBRAProtein339 | -
UMP kinase | ATP + UMP ⇌ ADP + UDP | cytosol | 2.7.4.14 | COBRAProtein24 or COBRAProtein521 | -
5'-nucleotidase (UMP) | H2O + UMP → H+ + orthophosphate + Uridine | cytosol | 3.1.3.5 | COBRAProtein55 or COBRAProtein238 | -
dihydropyrimidinase (dihydrothymine) | H2O + 5,6-Dihydrothymine → H+ + 3-Ureidoisobutyrate | cytosol | 3.5.2.2 | COBRAProtein193 | -
3 Ureidoisobutyrate amidohydrolase | H+ + H2O + 3-Ureidoisobutyrate → Ammonia + CO2 + D-3-Amino-isobutanoate | cytosol | 3.5.1.6 | COBRAProtein192 | -
nucleoside-diphosphate kinase (ATP:dUDP) | ATP + dUDP ⇌ ADP + dUTP | cytosol | 2.7.4.6 | COBRAProtein524 | -
nucleoside-diphosphatase (dUDP) | H2O + dUTP → pyrophosphate + dUMP | cytosol | 3.6.1.23 | COBRAProtein368 | -
thymidylate synthase | dUMP + 5,10-Methylenetetrahydrofolate → 7,8-Dihydrofolate + dTMP | cytosol | 2.1.1.45 | COBRAProtein139 | -
dTMP kinase | ATP + dTMP ⇌ ADP + dTDP | cytosol | 2.7.4.9 | COBRAProtein86 | -
nucleoside-diphosphate kinase (ATP:dTDP) | ATP + dTDP ⇌ ADP + dTTP | cytosol | 2.7.4.6 | COBRAProtein524 | -
5'-nucleotidase (dTMP) | H2O + dTMP → H+ + orthophosphate + Thymidine | cytosol | 3.1.3.35 | COBRAProtein55 or COBRAProtein238 | -
thymidine kinase (ATP:thymidine) | ATP + Thymidine → ADP + dTMP | cytosol | 2.7.1.21 | COBRAProtein181 or COBRAProtein452 | -
5-Methylcytosine aminohydrolase | H2O + 5-Methylcytosine → Ammonia + Thymine | cytosol | 3.5.2.3 | COBRAProtein418 | -
dihydrothymin dehydrogenase (NADP) | NADP+ + 5,6-Dihydrothymine ⇌ H+ + NADPH + Thymine | cytosol | 1.3.1.2 | COBRAProtein191 | -
nucleoside-diphosphate kinase (ATP:UDP) | ATP + UDP ⇌ ADP + UTP | cytosol | 2.7.4.6 | COBRAProtein524 | -
RNA(ADD) | 2.6 ATP + 1.6 H2O + GTP + CTP + UTP → 1.6 H+ + 4 pyrophosphate + 1.6 orthophosphate + 1.6 ADP + 4 RNA | cytosol | 2.7.7.6 | COBRAProtein25 | -
CTP synthase (glutamine) | ATP + H2O + L-Glutamine + UTP → 2 H+ + L-Glutamate + orthophosphate + ADP + CTP | cytosol | 6.3.4.2 | COBRAProtein30 or COBRAProtein301 | -
nucleoside-diphosphate kinase (ATP:CDP) | ATP + CDP ⇌ ADP + CTP | cytosol | 2.7.4.6 | COBRAProtein524 | -
dCTP deaminase | H2O + CTP → Ammonia + UTP | cytosol | 3.5.4.13 | COBRAProtein76 | -
L-3-aminoisobutyrate transaminase | L-Glutamate + (S)-Methylmalonate semialdehyde ⇌ 2-Oxoglutarate + L-3-Amino-isobutanoate | cytosol | 2.6.1.18 | COBRAProtein182 and COBRAProtein312 | -
orotidine-5'-phosphate decarboxylase | H+ + Orotidine 5-phosphate → CO2 + UMP | cytosol | 4.1.1.23 | COBRAProtein364 | -
5'-nucleotidase (CMP) | H2O + CMP → H+ + orthophosphate + Cytidine | cytosol | 3.1.3.5 | COBRAProtein55 or COBRAProtein238 | -
cytidine deaminase | H2O + Cytidine → Ammonia + Uridine | cytosol | 3.5.4.5 | COBRAProtein337 | -
Cytidine hydrolase | H2O + Cytidine → Cytosine + D-Ribose | cytosol | 3.2.2.8 | COBRAProtein260 | -
Cytosine deaminase | H2O + Cytosine → Ammonia + Uracil | cytosol | 3.5.4.1 | COBRAProtein418 | -
deoxyuridine phosphorylase | H+ + Deoxyuridine + orthophosphate ⇌ 2-Deoxy-D-ribose 1-phosphate + Uracil | cytosol | 2.4.2.23 | COBRAProtein338 | -
dihydrouracil dehydrogenase (NAD) | NAD+ + 5,6-dihydrouracil ⇌ H+ + NADH + Uracil | cytosol | 1.3.1.2 | COBRAProtein190 or COBRAProtein191 | -
b-ureidopropionase | H+ + H2O + N-Carbamoyl-beta-alanine → Ammonia + CO2 + beta-Alanine | cytosol | 3.5.1.6 | COBRAProtein192 | -
5'-nucleotidase (dCMP) | H2O + dCMP → H+ + orthophosphate + Deoxycytidine | cytosol | 3.1.3.5 | COBRAProtein55 or COBRAProtein238 | -
deoxycytidine deaminase | H2O + Deoxycytidine → Ammonia + Deoxyuridine | cytosol | 3.5.4.5 | COBRAProtein337 | -
ATP deoxyuridine 5 phosphotransferase | ATP + Deoxyuridine → ADP + dUMP | cytosol | 2.7.1.21 | COBRAProtein181 | -
cytidylate kinase (CMP) | ATP + CMP ⇌ ADP + CDP | cytosol | 2.7.4.14 | COBRAProtein355 | -
ribonucleoside-diphosphate reductase (CDP) | CDP + Reduced thioredoxin → H2O + dCDP + Oxidized thioredoxin | cytosol | 1.17.4.1 | COBRAProtein491 and COBRAProtein490 and COBRAProtein489 | -
nucleoside-diphosphate kinase (ATP:dCDP) | ATP + dCDP ⇌ ADP + dCTP | cytosol | 2.7.4.6 | COBRAProtein524 | -
dCTP deaminase | H2O + dCTP → Ammonia + dUTP | cytosol | 3.5.4.13 | COBRAProtein76 | -
ATP CMP phosphotransferase | ATP + dCMP ⇌ ADP + dCDP | cytosol | 2.7.4.14 | COBRAProtein355 | -
Thioredoxin reductase (NADPH) reversible | H+ + NADPH + Oxidized thioredoxin ⇌ NADP+ + Reduced thioredoxin | cytosol | 1.6.4.5 | COBRAProtein82 and COBRAProtein475 and COBRAProtein78 | -

Genes: COBRAProtein338, COBRAProtein31, COBRAProtein418, COBRAProtein524, COBRAProtein491, COBRAProtein490, COBRAProtein489, COBRAProtein193, COBRAProtein339, COBRAProtein25, COBRAProtein368, COBRAProtein181, COBRAProtein192, COBRAProtein337, COBRAProtein24, COBRAProtein521, COBRAProtein139, COBRAProtein86, COBRAProtein30, COBRAProtein301, COBRAProtein452, COBRAProtein364, COBRAProtein55, COBRAProtein238, COBRAProtein190, COBRAProtein191, COBRAProtein355, COBRAProtein76, COBRAProtein82, COBRAProtein475, COBRAProtein78, COBRAProtein182, COBRAProtein312, COBRAProtein260, COBRAProtein104

Subsystem: Pyrimidine Metabolism